RNA processing > mRNA silencing > transacting siRNA pathway
Asparagus officinalis, MapMan bin assignment (PLAZA 5.0)

Identifier: 16.9.1
Parent bin: RNA processing > mRNA silencing
Child terms with annotated genes: RNA processing > mRNA silencing > transacting siRNA pathway > ssRNA polymerase (RDR6) (1); RNA processing > mRNA silencing > transacting siRNA pathway > regulatory protein (CLSY3/4) (1); RNA processing > mRNA silencing > transacting siRNA pathway > endoribonuclease (DCL4) (2); RNA processing > mRNA silencing > transacting siRNA pathway > DRB4-DRB7.1 dsRNA-binding regulator complex (3)

RNA processing > mRNA silencing > transacting siRNA pathway > ssRNA polymerase (RDR6) (1):
- evm.TU.AsparagusV1_05.2720.V1.1

RNA processing > mRNA silencing > transacting siRNA pathway > regulatory protein (CLSY3/4) (1):
evm.TU.AsparagusV1_04.2656.V1.1

RNA processing > mRNA silencing > transacting siRNA pathway > endoribonuclease (DCL4) (2):
evm.TU.AsparagusV1_08.786.V1.1, evm.TU.AsparagusV1_05.3341.V1.1

RNA processing > mRNA silencing > transacting siRNA pathway > DRB4-DRB7.1 dsRNA-binding regulator complex (3):
evm.TU.AsparagusV1_03.3089.V1.1 evm.TU.AsparagusV1_03.466.V1.1 evm.TU.AsparagusV1_05.3341.V1.1
